NAD(+) biosynthesis in Rothia dentocariosa

Class: Cofactor biosynthesis. Proteins placed by automatic annotation (unreviewed entries).

Sub-pathway: nicotinate D-ribonucleotide from nicotinate
Step 1 of 1: nicotinate phosphoribosyltransferase (EC 6.3.4.21). Genes: CRM92_00595 (A0A2A8D6J2)
  5-phospho-alpha-D-ribose 1-diphosphate + nicotinate + ATP + H2O = nicotinate beta-D-ribonucleotide + ADP + phosphate + diphosphate [RHEA:36163]

Sub-pathway: deamido-NAD(+) from nicotinate D-ribonucleotide
Step 1 of 1: nicotinate-nucleotide adenylyltransferase (EC 2.7.7.18). Genes: nadD (CRM92_02260, A0A2A8D7B9)
  nicotinate beta-D-ribonucleotide + ATP + H(+) = deamido-NAD(+) + diphosphate [RHEA:22860]

Sub-pathway: NAD(+) from deamido-NAD(+) (ammonia route)
Step 1 of 1: NAD(+) synthase (EC 6.3.1.5). Genes: nadE (CRM92_07695, A0A2A8D4W9)
  deamido-NAD(+) + NH4(+) + ATP = AMP + diphosphate + NAD(+) + H(+) [RHEA:21188]
